Organism: Intoshia linei. Proteins placed by automatic annotation (unreviewed entries).

Other members. Genes: A3Q56_06222 (A0A177AVK2), A3Q56_01450 (A0A177BAZ4)

Pathway: 5-methoxycarbonylmethyl-2-thiouridine-tRNA biosynthesis (trna modification) in Intoshia linei.
